Reactions with no subsystem in Chrysiogenes arsenatis DSM 11915
Subsystem of EMBL GEMs Chrysiogenes arsenatis DSM 11915, a genome-scale metabolic model of Chrysiogenes arsenatis DSM 11915. It holds 13 reactions and 9 genes.

1. Arsenate reductase (thioredoxin), EC 1.20.4.4
   Arsenate + Reduced thioredoxin -> Arsenite + H2O + Oxidized thioredoxin  (cytosol)
   Genes: WP_027389600.1

2. Cysteine transaminase irreversible, EC 2.6.1.3
   L-Glutamate + Mercaptopyruvate -> 2-Oxoglutarate + L-Cysteine  (cytosol)

3. SCYSSL
   2 Reduced glutathione + S-Sulfo-L-cysteine <-> L-Cysteine + Oxidized glutathione + H+ + Sulfite  (cytosol)

4. Biomass reaction
   0.000215957 10-Formyltetrahydrofolate + 0.497466 L-Alanine + 0.000215957 S-Adenosyl-L-methionine + 0.286451 L-Arginine + 0.233442 L-Asparagine + 0.233442 L-Aspartate + 52.4155 ATP + 0.00504062 Calcium + 0.00504062 Chloride + 0.000557809 CoA + 9.68419e-05 Co2+ + 0.129292 CTP + 0.000686609 Cu2+ + 0.0886878 L-Cysteine + 0.0253397 DATP + 0.0261638 DCTP + 0.0261638 DGTP + 0.0253397 DTTP + 0.000215957 FAD + 0.00650293 Fe2+ + 0.00756142 Fe3+ + 0.254849 L-Glutamine + 0.254849 L-Glutamate + 0.59329 Glycine + 0.208303 GTP + 47.0666 H2O + 0.0917461 L-Histidine + 0.281354 L-Isoleucine + 0.189029 Potassium + 0.436303 L-Leucine + 0.332324 L-Lysine + 0.148832 L-Methionine + 0.00840103 Magnesium + 0.000215957 5,10-Methylenetetrahydrofolate + 0.000669178 Mn2+ + 9.68419e-05 Menaquinol 8 + 0.00177318 NAD+ + 0.000432883 NADP+ + 0.179414 L-Phenylalanine + 0.214074 L-Proline + 0.000215957 Pyridoxal 5'-phosphate + 0.000215957 Riboflavin + 0.208977 L-Serine + 0.004201 Sulfate + 0.000215957 5,6,7,8-Tetrahydrofolate + 0.000215957 Thiamine diphosphate + 0.245675 L-Threonine + 0.0550478 L-Tryptophan + 0.133541 L-Tyrosine + 0.0968419 Undecaprenyl-diphospho-N-acetylmuramoyl-(N-acetylglucosamine)-L-ala-D-glu-meso-2,6-diaminopimeloyl-D-ala-D-ala + 0.139553 UTP + 0.409798 L-Valine + 0.000330231 Zinc -> 52.2462 ADP + 52.2462 H+ + 52.242 Phosphate + 0.749462 Diphosphate  (cytosol)

5. Glutaredoxin reductase, EC 1.8.4.2
   Glutaredoxin (oxidized) + 2 Reduced glutathione -> Glutaredoxin (reduced) + Oxidized glutathione  (cytosol)
   Genes: WP_027389576.1

6. IMP cyclohydrolase, EC 3.5.4.10
   5-Formamido-1-(5-phospho-D-ribosyl)imidazole-4-carboxamide -> H2O + IMP  (cytosol)
   Genes: WP_027389517.1

7. Phosphoglycerate kinase
   3-Phospho-D-glyceroyl phosphate + ADP <-> 3-Phospho-D-glycerate + ATP  (cytosol)
   Genes: WP_027389800.1

8. Phosphoglycerate mutase, EC 5.4.2.12
   3-Phospho-D-glycerate <-> D-Glycerate 2-phosphate  (cytosol)
   Genes: WP_027389796.1

9. L-alanine dehydrogenase, EC 1.4.1.1
   H+ + NADH + Ammonium + Pyruvate -> L-Alanine + H2O + NAD+  (cytosol)
   Genes: WP_027390272.1

10. Oxygen Independent coproporphyrinogen-III oxidase
   2 S-Adenosyl-L-methionine + Coproporphyrinogen III + 2 NADPH + 2 Ferredoxin (oxidized form 4:2) -> 2 CO2 + 2 5'-Deoxyadenosine + 2 H+ + 2 L-Methionine + 2 NADP+ + Protoporphyrinogen IX + 2 Ferredoxin (reduced form 4:2)  (cytosol)
   Genes: WP_027389311.1

11. Ferredoxin : nadp reductase
   H+ + NADH + 2 NADP+ + Ferredoxin (reduced form 4:2) -> NAD+ + 2 NADPH + Ferredoxin (oxidized form 4:2)  (cytosol)
   Genes: WP_027389784.1

12. Cystathionine b lyase
   H2O + L Cystathionine -> L-Homocysteine + Ammonium + Pyruvate  (cytosol)
   Genes: WP_027389422.1

13. Cystathionine b synthase
   L-Homocysteine + L-Serine -> H2O + L Cystathionine  (cytosol)